L-tryptophan degradation V (side chain pathway) in Hypericibacter adhaerens
Subsystem of Hypericibacter-adhaerens (paromita98/RECONSTRUCTION-OF-GENOME-SCALE-METABOLIC-MODEL), a genome-scale metabolic model of Hypericibacter adhaerens. It holds 46 reactions and 38 genes.

reaction | equation | compartment | EC | gene rule | PMID
rxn00543_c0: Ethanol:NAD+ oxidoreductase | NAD + Ethanol <=> H+ + NADH + Acetaldehyde | cytosol | 1.1.1.1 | NZ_CP042582_1_1403109_1404215 | -
rxn00506_c0: Acetaldehyde:NAD+ oxidoreductase | H2O + NAD + Acetaldehyde => 2 H+ + NADH + Acetate | cytosol | 1.2.1.5 | NZ_CP042582_1_1089426_1090826 or NZ_CP042582_1_1453657_1452206 or NZ_CP042582_1_1991479_1992948 or NZ_CP042582_1_2425901_2427379 or NZ_CP042582_1_2951513_2950020 or NZ_CP042582_1_2965782_2967065 or NZ_CP042582_1_3060313_3058838 or NZ_CP042582_1_3361473_3360076 or NZ_CP042582_1_4032050_4030602 or NZ_CP042582_1_4076537_4075089 or NZ_CP042582_1_5062101_5063570 or NZ_CP042582_1_5118414_5119880 or NZ_CP042582_1_5355824_5357293 or NZ_CP042582_1_714560_713142 or NZ_CP042582_1_716219_714801 or NZ_CP042582_1_722167_720719 or NZ_CP042582_1_957101_958552 | -
rxn00507_c0: Acetaldehyde:NADP+ oxidoreductase | H2O + NADP + Acetaldehyde => 2 H+ + NADPH + Acetate | cytosol | 1.2.1.4 | NZ_CP042582_1_1453657_1452206 or NZ_CP042582_1_1991479_1992948 or NZ_CP042582_1_2425901_2427379 or NZ_CP042582_1_2951513_2950020 or NZ_CP042582_1_2965782_2967065 or NZ_CP042582_1_3361473_3360076 or NZ_CP042582_1_4032050_4030602 or NZ_CP042582_1_4076537_4075089 or NZ_CP042582_1_5062101_5063570 or NZ_CP042582_1_5118414_5119880 or NZ_CP042582_1_5321985_5320555 or NZ_CP042582_1_5355824_5357293 or NZ_CP042582_1_714581_713151 or NZ_CP042582_1_722218_720725 or NZ_CP042582_1_957101_958552 | -
rxn00653_c0: 3-aminopropanal:NAD+ oxidoreductase | 2 H+ + NADH + beta-Alanine <=> H2O + NAD + 3-Aminopropanal | cytosol | 1.2.1.5 | NZ_CP042582_1_1089426_1090826 or NZ_CP042582_1_1453657_1452206 or NZ_CP042582_1_1991479_1992948 or NZ_CP042582_1_2425901_2427379 or NZ_CP042582_1_2951513_2950020 or NZ_CP042582_1_2965602_2967047 or NZ_CP042582_1_3060313_3058838 or NZ_CP042582_1_3361473_3360076 or NZ_CP042582_1_4032050_4030602 or NZ_CP042582_1_4076537_4075089 or NZ_CP042582_1_5062101_5063570 or NZ_CP042582_1_5118402_5119871 or NZ_CP042582_1_5355824_5357293 or NZ_CP042582_1_714560_713142 or NZ_CP042582_1_716219_714801 or NZ_CP042582_1_722167_720719 or NZ_CP042582_1_957101_958552 | -
rxn00763_c0: Glycerol:NAD+ oxidoreductase | NAD + Glycerol <=> H+ + NADH + D-Glyceraldehyde | cytosol | 1.1.1.21, 1.1.1.139 | NZ_CP042582_1_1403109_1404215 or NZ_CP042582_1_4538686_4539510 or NZ_CP042582_1_4682220_4681402 | -
rxn01530_c0: Retinol:NAD+ oxidoreductase | NAD + Retinol <=> H+ + NADH + Retinal | cytosol | 1.1.1.1 | NZ_CP042582_1_1403109_1404215 | -
rxn01710_c0: Propane-1,3-diol:NAD+ 1-oxidoreductase | H+ + NADH + Propanal <=> NAD + Optal | cytosol | 1.1.1.1 | NZ_CP042582_1_1403109_1404215 | -
rxn01902_c0: Phenylethylalcohol:NAD+ oxidoreductase | NAD + 2-phenylethanol <=> H+ + NADH + alpha-Tolualdehyde | cytosol | 1.1.1.1 | NZ_CP042582_1_1403109_1404215 | -
rxn01840_c0: Phenylacetaldehyde:NAD+ oxidoreductase | H2O + NAD + alpha-Tolualdehyde <=> H+ + NADH + PACT | cytosol | 1.2.1.5 | NZ_CP042582_1_1089414_1090832 or NZ_CP042582_1_1453687_1452206 or NZ_CP042582_1_1532107_1530818 or NZ_CP042582_1_1991479_1992948 or NZ_CP042582_1_2425901_2427379 or NZ_CP042582_1_2951513_2950020 or NZ_CP042582_1_2965782_2967065 or NZ_CP042582_1_3060313_3058838 or NZ_CP042582_1_3361473_3360076 or NZ_CP042582_1_4032050_4030602 or NZ_CP042582_1_4076537_4075089 or NZ_CP042582_1_5062143_5063585 or NZ_CP042582_1_5118414_5119880 or NZ_CP042582_1_5321976_5320555 or NZ_CP042582_1_5355824_5357293 or NZ_CP042582_1_714581_713151 or NZ_CP042582_1_716219_714801 or NZ_CP042582_1_722173_720722 or NZ_CP042582_1_957101_958552 | -
rxn01841_c0: Aldehyde:NADP+ oxidoreductase | H2O + NADP + alpha-Tolualdehyde <=> H+ + NADPH + PACT | cytosol | 1.2.1.5 | NZ_CP042582_1_1089414_1090823 or NZ_CP042582_1_1453657_1452206 or NZ_CP042582_1_1991479_1992948 or NZ_CP042582_1_2425901_2427379 or NZ_CP042582_1_2951513_2950020 or NZ_CP042582_1_2965782_2967065 or NZ_CP042582_1_3060313_3058838 or NZ_CP042582_1_3361473_3360076 or NZ_CP042582_1_4032050_4030602 or NZ_CP042582_1_4076537_4075089 or NZ_CP042582_1_5062101_5063570 or NZ_CP042582_1_5118414_5119880 or NZ_CP042582_1_5355824_5357293 or NZ_CP042582_1_714581_713151 or NZ_CP042582_1_716219_714801 or NZ_CP042582_1_722167_720719 or NZ_CP042582_1_957101_958552 | -
rxn02364_c0: 3,4-Dihydroxyphenylacetaldehyde:NAD+ oxidoreductase | H2O + NAD + Protocatechuatealdehyde <=> 2 H+ + NADH + Homoprotocatechuate | cytosol | 1.2.1.29 | NZ_CP042582_1_1089414_1090832 or NZ_CP042582_1_1453657_1452206 or NZ_CP042582_1_1991479_1992948 or NZ_CP042582_1_2425892_2427355 or NZ_CP042582_1_2951513_2950020 or NZ_CP042582_1_2965602_2967047 or NZ_CP042582_1_3060313_3058838 or NZ_CP042582_1_3361473_3360076 or NZ_CP042582_1_4032008_4030599 or NZ_CP042582_1_4076537_4075089 or NZ_CP042582_1_4664084_4662636 or NZ_CP042582_1_5062101_5063570 or NZ_CP042582_1_5118414_5119880 or NZ_CP042582_1_5355824_5357293 or NZ_CP042582_1_714560_713142 or NZ_CP042582_1_716219_714801 or NZ_CP042582_1_722167_720719 or NZ_CP042582_1_957101_958552 | -
rxn02365_c0: 3,4-Dihydroxyphenylacetaldehyde:NADP+ oxidoreductase | H2O + NADP + Protocatechuatealdehyde <=> 2 H+ + NADPH + Homoprotocatechuate | cytosol | 1.2.1.5 | NZ_CP042582_1_1089414_1090823 or NZ_CP042582_1_1453657_1452206 or NZ_CP042582_1_1991479_1992948 or NZ_CP042582_1_2425901_2427379 or NZ_CP042582_1_2951513_2950020 or NZ_CP042582_1_2965782_2967065 or NZ_CP042582_1_3060313_3058838 or NZ_CP042582_1_3361473_3360076 or NZ_CP042582_1_4032050_4030602 or NZ_CP042582_1_4076537_4075089 or NZ_CP042582_1_5062101_5063570 or NZ_CP042582_1_5118414_5119880 or NZ_CP042582_1_5355824_5357293 or NZ_CP042582_1_714581_713151 or NZ_CP042582_1_716219_714801 or NZ_CP042582_1_722167_720719 or NZ_CP042582_1_957101_958552 | -
rxn02996_c0: 4-Hydroxyphenylethanol:NAD+ oxidoreductase | NAD + Tyrosol <=> H+ + NADH + 4-Hydroxyphenylacetaldehyde | cytosol | 1.1.1.1 | NZ_CP042582_1_1403109_1404215 | -
rxn01943_c0: 4-Hydroxyphenylacetaldehyde:NAD+ oxidoreductase | H2O + NAD + 4-Hydroxyphenylacetaldehyde <=> 2 H+ + NADH + 4-Hydroxyphenylacetate | cytosol | 1.2.1.29 | NZ_CP042582_1_1089414_1090832 or NZ_CP042582_1_1991479_1992948 or NZ_CP042582_1_2425892_2427355 or NZ_CP042582_1_2951513_2950020 or NZ_CP042582_1_2965602_2967047 or NZ_CP042582_1_3060313_3058838 or NZ_CP042582_1_3361473_3360076 or NZ_CP042582_1_4032050_4030602 or NZ_CP042582_1_4076570_4075095 or NZ_CP042582_1_4664084_4662636 or NZ_CP042582_1_5062143_5063585 or NZ_CP042582_1_5118414_5119880 or NZ_CP042582_1_5321976_5320555 or NZ_CP042582_1_5355824_5357293 or NZ_CP042582_1_714581_713151 or NZ_CP042582_1_716219_714801 or NZ_CP042582_1_722200_720722 or NZ_CP042582_1_957143_958567 | -
rxn01944_c0: 4-Hydroxyphenylacetaldehyde:NADP+ oxidoreductase | H2O + NADP + 4-Hydroxyphenylacetaldehyde <=> 2 H+ + NADPH + 4-Hydroxyphenylacetate | cytosol | 1.2.1.5 | NZ_CP042582_1_1089414_1090823 or NZ_CP042582_1_1453657_1452206 or NZ_CP042582_1_1991479_1992948 or NZ_CP042582_1_2425901_2427379 or NZ_CP042582_1_2951513_2950020 or NZ_CP042582_1_2965782_2967065 or NZ_CP042582_1_3060313_3058838 or NZ_CP042582_1_3361473_3360076 or NZ_CP042582_1_4032050_4030602 or NZ_CP042582_1_4076537_4075089 or NZ_CP042582_1_5062101_5063570 or NZ_CP042582_1_5118414_5119880 or NZ_CP042582_1_5355824_5357293 or NZ_CP042582_1_714581_713151 or NZ_CP042582_1_716219_714801 or NZ_CP042582_1_722167_720719 or NZ_CP042582_1_957101_958552 | -
rxn03282_c0: rxn03282 | NAD + 5beta-Cholestane-3alpha,7alpha,26-triol <=> H+ + NADH + 3alpha,7alpha-Dihydroxy-5beta-cholestan-26-al | cytosol | 1.1.1.1 | NZ_CP042582_1_1403109_1404215 | -
rxn03333_c0: 3,4-Dihydroxyphenylethyleneglycol:NAD+ oxidoreductase | NAD + 3,4-Dihydroxyphenylethyleneglycol <=> H+ + NADH + 3,4-Dihydroxymandelaldehyde | cytosol | 1.1.1.1 | NZ_CP042582_1_1403109_1404215 | -
rxn03335_c0: 3,4-Dihydroxymandelaldehyde:NAD+ oxidoreductase | H2O + NAD + 3,4-Dihydroxymandelaldehyde <=> 2 H+ + NADH + Dihydroxymandelic acid | cytosol | 1.2.1.5 | NZ_CP042582_1_1089426_1090826 or NZ_CP042582_1_1453657_1452206 or NZ_CP042582_1_1991479_1992948 or NZ_CP042582_1_2425901_2427379 or NZ_CP042582_1_2951513_2950020 or NZ_CP042582_1_2965782_2967065 or NZ_CP042582_1_3060313_3058838 or NZ_CP042582_1_3361473_3360076 or NZ_CP042582_1_4032050_4030602 or NZ_CP042582_1_4076537_4075089 or NZ_CP042582_1_5062101_5063570 or NZ_CP042582_1_5118414_5119880 or NZ_CP042582_1_5355824_5357293 or NZ_CP042582_1_714560_713142 or NZ_CP042582_1_716219_714801 or NZ_CP042582_1_722167_720719 or NZ_CP042582_1_957101_958552 | -
rxn03336_c0: 3,4-Dihydroxymandelaldehyde:NADP+ oxidoreductase | H2O + NADP + 3,4-Dihydroxymandelaldehyde <=> 2 H+ + NADPH + Dihydroxymandelic acid | cytosol | 1.2.1.5 | NZ_CP042582_1_1089414_1090823 or NZ_CP042582_1_1453657_1452206 or NZ_CP042582_1_1991479_1992948 or NZ_CP042582_1_2425901_2427379 or NZ_CP042582_1_2951513_2950020 or NZ_CP042582_1_2965782_2967065 or NZ_CP042582_1_3060313_3058838 or NZ_CP042582_1_3361473_3360076 or NZ_CP042582_1_4032050_4030602 or NZ_CP042582_1_4076537_4075089 or NZ_CP042582_1_5062101_5063570 or NZ_CP042582_1_5118414_5119880 or NZ_CP042582_1_5355824_5357293 or NZ_CP042582_1_714581_713151 or NZ_CP042582_1_716219_714801 or NZ_CP042582_1_722167_720719 or NZ_CP042582_1_957101_958552 | -
rxn03340_c0: 3-Methoxy-4-hydroxyphenylacetaldehyde:NAD+ oxidoreductase | H2O + NAD + 3-Methoxy-4-hydroxyphenylacetaldehyde <=> 2 H+ + NADH + Homovanillate | cytosol | 1.2.1.5 | NZ_CP042582_1_1089414_1090823 or NZ_CP042582_1_1453657_1452206 or NZ_CP042582_1_1991479_1992948 or NZ_CP042582_1_2425901_2427379 or NZ_CP042582_1_2951513_2950020 or NZ_CP042582_1_2965782_2967065 or NZ_CP042582_1_3060313_3058838 or NZ_CP042582_1_3361473_3360076 or NZ_CP042582_1_4032050_4030602 or NZ_CP042582_1_4076537_4075089 or NZ_CP042582_1_5062101_5063570 or NZ_CP042582_1_5118414_5119880 or NZ_CP042582_1_5355824_5357293 or NZ_CP042582_1_714581_713151 or NZ_CP042582_1_716219_714801 or NZ_CP042582_1_722167_720719 or NZ_CP042582_1_957101_958552 | -
rxn03341_c0: 3-Methoxy-4-hydroxyphenylacetaldehyde:NADP+ oxidoreductase | H2O + NADP + 3-Methoxy-4-hydroxyphenylacetaldehyde <=> 2 H+ + NADPH + Homovanillate | cytosol | 1.2.1.5 | NZ_CP042582_1_1089414_1090823 or NZ_CP042582_1_1453657_1452206 or NZ_CP042582_1_1991479_1992948 or NZ_CP042582_1_2425901_2427379 or NZ_CP042582_1_2951513_2950020 or NZ_CP042582_1_2965782_2967065 or NZ_CP042582_1_3060313_3058838 or NZ_CP042582_1_3361473_3360076 or NZ_CP042582_1_4032050_4030602 or NZ_CP042582_1_4076537_4075089 or NZ_CP042582_1_5062101_5063570 or NZ_CP042582_1_5118414_5119880 or NZ_CP042582_1_5355824_5357293 or NZ_CP042582_1_714581_713151 or NZ_CP042582_1_716219_714801 or NZ_CP042582_1_722167_720719 or NZ_CP042582_1_957101_958552 | -
rxn03343_c0: 3-Methoxy-4-hydroxyphenylglycolaldehyde:NAD+ oxidoreductase | H2O + NAD + 3-Methoxy-4-hydroxyphenylglycolaldehyde <=> 2 H+ + NADH + Vanillylmandelic acid | cytosol | 1.2.1.5 | NZ_CP042582_1_1089426_1090826 or NZ_CP042582_1_1453657_1452206 or NZ_CP042582_1_1991479_1992948 or NZ_CP042582_1_2425901_2427379 or NZ_CP042582_1_2951513_2950020 or NZ_CP042582_1_2965782_2967065 or NZ_CP042582_1_3060313_3058838 or NZ_CP042582_1_3361473_3360076 or NZ_CP042582_1_4032050_4030602 or NZ_CP042582_1_4076537_4075089 or NZ_CP042582_1_5062101_5063570 or NZ_CP042582_1_5118414_5119880 or NZ_CP042582_1_5355824_5357293 or NZ_CP042582_1_714560_713142 or NZ_CP042582_1_716219_714801 or NZ_CP042582_1_722167_720719 or NZ_CP042582_1_957101_958552 | -
rxn03344_c0: 3-Methoxy-4-hydroxyphenylglycolaldehyde:NADP+ oxidoreductase | H2O + NADP + 3-Methoxy-4-hydroxyphenylglycolaldehyde <=> 2 H+ + NADPH + Vanillylmandelic acid | cytosol | 1.2.1.5 | NZ_CP042582_1_1089414_1090823 or NZ_CP042582_1_1453657_1452206 or NZ_CP042582_1_1991479_1992948 or NZ_CP042582_1_2425901_2427379 or NZ_CP042582_1_2951513_2950020 or NZ_CP042582_1_2965782_2967065 or NZ_CP042582_1_3060313_3058838 or NZ_CP042582_1_3361473_3360076 or NZ_CP042582_1_4032050_4030602 or NZ_CP042582_1_4076537_4075089 or NZ_CP042582_1_5062101_5063570 or NZ_CP042582_1_5118414_5119880 or NZ_CP042582_1_5355824_5357293 or NZ_CP042582_1_714581_713151 or NZ_CP042582_1_716219_714801 or NZ_CP042582_1_722167_720719 or NZ_CP042582_1_957101_958552 | -
rxn03400_c0: 3-Methylimidazole acetaldehyde:NAD+ oxidoreductase | H2O + NAD + Methylimidazoleacetaldehyde <=> 2 H+ + NADH + Methylimidazoleacetate | cytosol | 1.2.1.5 | NZ_CP042582_1_1089414_1090823 or NZ_CP042582_1_1453657_1452206 or NZ_CP042582_1_1991479_1992948 or NZ_CP042582_1_2425901_2427379 or NZ_CP042582_1_2951513_2950020 or NZ_CP042582_1_2965782_2967065 or NZ_CP042582_1_3060313_3058838 or NZ_CP042582_1_3361473_3360076 or NZ_CP042582_1_4032050_4030602 or NZ_CP042582_1_4076537_4075089 or NZ_CP042582_1_5062101_5063570 or NZ_CP042582_1_5118414_5119880 or NZ_CP042582_1_5355824_5357293 or NZ_CP042582_1_714581_713151 or NZ_CP042582_1_716219_714801 or NZ_CP042582_1_722167_720719 or NZ_CP042582_1_957101_958552 | -
rxn03955_c0: 3-Methylbutanol:NAD(P) oxidoreductase | NAD + Isoamyl alcohol <=> H+ + NADH + 3-Methylbutanal | cytosol | 1.1.1.1 | NZ_CP042582_1_1403109_1404215 | -
rxn04726_c0: 1-hydroxymethylnaphthalene:NAD+ oxidoreductase | NAD + 1-Naphthalenemethanol <=> H+ + NADH + 1-Naphthaldehyde | cytosol | 1.1.1.1 | NZ_CP042582_1_1403109_1404215 | -
rxn04736_c0: (2-naphthyl)methanol:NAD+ oxidoreductase | NAD + (2-Naphthyl)methanol <=> H+ + NADH + 2-Naphthaldehyde | cytosol | 1.1.1.1 | NZ_CP042582_1_1403109_1404215 | -
rxn04907_c0: Chloral:NAD(P)+ oxidoreductase | NAD + Chloral hydrate => 2 H+ + NADH + Trichloroacetate | cytosol | 1.2.1.5 | NZ_CP042582_1_1089414_1090823 or NZ_CP042582_1_1453657_1452206 or NZ_CP042582_1_1991479_1992948 or NZ_CP042582_1_2425901_2427379 or NZ_CP042582_1_2951513_2950020 or NZ_CP042582_1_2965782_2967065 or NZ_CP042582_1_3060313_3058838 or NZ_CP042582_1_3361473_3360076 or NZ_CP042582_1_4032050_4030602 or NZ_CP042582_1_4076537_4075089 or NZ_CP042582_1_5062101_5063570 or NZ_CP042582_1_5118414_5119880 or NZ_CP042582_1_5355824_5357293 or NZ_CP042582_1_714581_713151 or NZ_CP042582_1_716219_714801 or NZ_CP042582_1_722167_720719 or NZ_CP042582_1_957101_958552 | -
rxn04908_c0: Trichloroethanol:NAD+ oxidoreductase | H+ + NADH + Chloral hydrate => H2O + NAD + Trichloroethanol | cytosol | 1.1.1.1 | NZ_CP042582_1_1403109_1404215 | -
rxn08111_c0: aldehyde dehydrogenase [NAD(P)+] | H2O + NAD + Butanal => 2 H+ + NADH + Butyrate | cytosol | 1.2.1.5 | NZ_CP042582_1_1089414_1090823 or NZ_CP042582_1_1453657_1452206 or NZ_CP042582_1_1991479_1992948 or NZ_CP042582_1_2425901_2427379 or NZ_CP042582_1_2951513_2950020 or NZ_CP042582_1_2965782_2967065 or NZ_CP042582_1_3060313_3058838 or NZ_CP042582_1_3361473_3360076 or NZ_CP042582_1_4032050_4030602 or NZ_CP042582_1_4076537_4075089 or NZ_CP042582_1_5062101_5063570 or NZ_CP042582_1_5118414_5119880 or NZ_CP042582_1_5355824_5357293 or NZ_CP042582_1_714581_713151 or NZ_CP042582_1_716219_714801 or NZ_CP042582_1_722167_720719 or NZ_CP042582_1_957101_958552 | -
rxn09882_c0: aldehyde dehydrogenase (indole-3-acetaldehyde, NADP), mitochondrial | H2O + NADP + Indoleacetaldehyde <=> 2 H+ + NADPH + Indoleacetate | cytosol | 1.2.1.5 | NZ_CP042582_1_1089414_1090823 or NZ_CP042582_1_1453657_1452206 or NZ_CP042582_1_1991479_1992948 or NZ_CP042582_1_2425901_2427379 or NZ_CP042582_1_2951513_2950020 or NZ_CP042582_1_2965782_2967065 or NZ_CP042582_1_3060313_3058838 or NZ_CP042582_1_3361473_3360076 or NZ_CP042582_1_4032050_4030602 or NZ_CP042582_1_4076537_4075089 or NZ_CP042582_1_5062101_5063570 or NZ_CP042582_1_5118414_5119880 or NZ_CP042582_1_5355824_5357293 or NZ_CP042582_1_714581_713151 or NZ_CP042582_1_716219_714801 or NZ_CP042582_1_722167_720719 or NZ_CP042582_1_957101_958552 | -
rxn09956_c0: aldehyde dehydrogenase [NAD(P)+] | H2O + NAD + Decanal <=> 2 H+ + NADH + Decanoate | cytosol | 1.2.1.5 | NZ_CP042582_1_1089414_1090823 or NZ_CP042582_1_1453657_1452206 or NZ_CP042582_1_1991479_1992948 or NZ_CP042582_1_2425901_2427379 or NZ_CP042582_1_2951513_2950020 or NZ_CP042582_1_2965782_2967065 or NZ_CP042582_1_3060313_3058838 or NZ_CP042582_1_3361473_3360076 or NZ_CP042582_1_4032050_4030602 or NZ_CP042582_1_4076537_4075089 or NZ_CP042582_1_5062101_5063570 or NZ_CP042582_1_5118414_5119880 or NZ_CP042582_1_5355824_5357293 or NZ_CP042582_1_714581_713151 or NZ_CP042582_1_716219_714801 or NZ_CP042582_1_722167_720719 or NZ_CP042582_1_957101_958552 | -
rxn09958_c0: aldehyde dehydrogenase [NAD(P)+] | H2O + NAD + Dodecanal <=> 2 H+ + NADH + ddca | cytosol | 1.2.1.5 | NZ_CP042582_1_1089414_1090823 or NZ_CP042582_1_1453657_1452206 or NZ_CP042582_1_1991479_1992948 or NZ_CP042582_1_2425901_2427379 or NZ_CP042582_1_2951513_2950020 or NZ_CP042582_1_2965782_2967065 or NZ_CP042582_1_3060313_3058838 or NZ_CP042582_1_3361473_3360076 or NZ_CP042582_1_4032050_4030602 or NZ_CP042582_1_4076537_4075089 or NZ_CP042582_1_5062101_5063570 or NZ_CP042582_1_5118414_5119880 or NZ_CP042582_1_5355824_5357293 or NZ_CP042582_1_714581_713151 or NZ_CP042582_1_716219_714801 or NZ_CP042582_1_722167_720719 or NZ_CP042582_1_957101_958552 | -
rxn09960_c0: aldehyde dehydrogenase [NAD(P)+] | H2O + NAD + tetradecanal <=> 2 H+ + NADH + Myristic acid | cytosol | 1.2.1.5 | NZ_CP042582_1_1089414_1090823 or NZ_CP042582_1_1453657_1452206 or NZ_CP042582_1_1991479_1992948 or NZ_CP042582_1_2425901_2427379 or NZ_CP042582_1_2951513_2950020 or NZ_CP042582_1_2965782_2967065 or NZ_CP042582_1_3060313_3058838 or NZ_CP042582_1_3361473_3360076 or NZ_CP042582_1_4032050_4030602 or NZ_CP042582_1_4076537_4075089 or NZ_CP042582_1_5062101_5063570 or NZ_CP042582_1_5118414_5119880 or NZ_CP042582_1_5355824_5357293 or NZ_CP042582_1_714581_713151 or NZ_CP042582_1_716219_714801 or NZ_CP042582_1_722167_720719 or NZ_CP042582_1_957101_958552 | -
rxn09972_c0: aldehyde dehydrogenase [NAD(P)+] | H2O + NAD + pentanal <=> 2 H+ + NADH + Valerate | cytosol | 1.2.1.5 | NZ_CP042582_1_1089414_1090823 or NZ_CP042582_1_1453657_1452206 or NZ_CP042582_1_1991479_1992948 or NZ_CP042582_1_2425901_2427379 or NZ_CP042582_1_2951513_2950020 or NZ_CP042582_1_2965782_2967065 or NZ_CP042582_1_3060313_3058838 or NZ_CP042582_1_3361473_3360076 or NZ_CP042582_1_4032050_4030602 or NZ_CP042582_1_4076537_4075089 or NZ_CP042582_1_5062101_5063570 or NZ_CP042582_1_5118414_5119880 or NZ_CP042582_1_5355824_5357293 or NZ_CP042582_1_714581_713151 or NZ_CP042582_1_716219_714801 or NZ_CP042582_1_722167_720719 or NZ_CP042582_1_957101_958552 | -
rxn09973_c0: aldehyde dehydrogenase [NAD(P)+] | H2O + NAD + hexanal <=> 2 H+ + NADH + Hexanoate | cytosol | 1.2.1.5 | NZ_CP042582_1_1089414_1090823 or NZ_CP042582_1_1453657_1452206 or NZ_CP042582_1_1991479_1992948 or NZ_CP042582_1_2425901_2427379 or NZ_CP042582_1_2951513_2950020 or NZ_CP042582_1_2965782_2967065 or NZ_CP042582_1_3060313_3058838 or NZ_CP042582_1_3361473_3360076 or NZ_CP042582_1_4032050_4030602 or NZ_CP042582_1_4076537_4075089 or NZ_CP042582_1_5062101_5063570 or NZ_CP042582_1_5118414_5119880 or NZ_CP042582_1_5355824_5357293 or NZ_CP042582_1_714581_713151 or NZ_CP042582_1_716219_714801 or NZ_CP042582_1_722167_720719 or NZ_CP042582_1_957101_958552 | -
rxn09974_c0: aldehyde dehydrogenase [NAD(P)+] | H2O + NAD + Heptanal <=> 2 H+ + NADH + HPA | cytosol | 1.2.1.5 | NZ_CP042582_1_1089414_1090823 or NZ_CP042582_1_1453657_1452206 or NZ_CP042582_1_1991479_1992948 or NZ_CP042582_1_2425901_2427379 or NZ_CP042582_1_2951513_2950020 or NZ_CP042582_1_2965782_2967065 or NZ_CP042582_1_3060313_3058838 or NZ_CP042582_1_3361473_3360076 or NZ_CP042582_1_4032050_4030602 or NZ_CP042582_1_4076537_4075089 or NZ_CP042582_1_5062101_5063570 or NZ_CP042582_1_5118414_5119880 or NZ_CP042582_1_5355824_5357293 or NZ_CP042582_1_714581_713151 or NZ_CP042582_1_716219_714801 or NZ_CP042582_1_722167_720719 or NZ_CP042582_1_957101_958552 | -
rxn09977_c0: aldehyde dehydrogenase [NAD(P)+] | H2O + NAD + nonanal <=> 2 H+ + NADH + Nonanoate | cytosol | 1.2.1.5 | NZ_CP042582_1_1089414_1090823 or NZ_CP042582_1_1453657_1452206 or NZ_CP042582_1_1991479_1992948 or NZ_CP042582_1_2425901_2427379 or NZ_CP042582_1_2951513_2950020 or NZ_CP042582_1_2965782_2967065 or NZ_CP042582_1_3060313_3058838 or NZ_CP042582_1_3361473_3360076 or NZ_CP042582_1_4032050_4030602 or NZ_CP042582_1_4076537_4075089 or NZ_CP042582_1_5062101_5063570 or NZ_CP042582_1_5118414_5119880 or NZ_CP042582_1_5355824_5357293 or NZ_CP042582_1_714581_713151 or NZ_CP042582_1_716219_714801 or NZ_CP042582_1_722167_720719 or NZ_CP042582_1_957101_958552 | -
rxn11809_c0: alcophosphamide:NAD+ oxidoreductase | H+ + NADH + Aldophosphamide <=> NAD + Alcophosphamide | cytosol | 1.1.1.1 | NZ_CP042582_1_1403109_1404215 | -
rxn11810_c0: carboxyphosphamide:NAD+ oxidoreductase | H2O + NAD + Aldophosphamide <=> 2 H+ + NADH + Carboxyphosphamide | cytosol | 1.2.1.5 | NZ_CP042582_1_1089414_1090823 or NZ_CP042582_1_1453657_1452206 or NZ_CP042582_1_1991479_1992948 or NZ_CP042582_1_2425901_2427379 or NZ_CP042582_1_2951513_2950020 or NZ_CP042582_1_2965782_2967065 or NZ_CP042582_1_3060313_3058838 or NZ_CP042582_1_3361473_3360076 or NZ_CP042582_1_4032050_4030602 or NZ_CP042582_1_4076537_4075089 or NZ_CP042582_1_5062101_5063570 or NZ_CP042582_1_5118414_5119880 or NZ_CP042582_1_5355824_5357293 or NZ_CP042582_1_714581_713151 or NZ_CP042582_1_716219_714801 or NZ_CP042582_1_722167_720719 or NZ_CP042582_1_957101_958552 | -
rxn11811_c0: carboxyphosphamide:NADP+ oxidoreductase | H2O + NADP + Aldophosphamide <=> 2 H+ + NADPH + Carboxyphosphamide | cytosol | 1.2.1.5 | NZ_CP042582_1_1089414_1090823 or NZ_CP042582_1_1453657_1452206 or NZ_CP042582_1_1991479_1992948 or NZ_CP042582_1_2425901_2427379 or NZ_CP042582_1_2951513_2950020 or NZ_CP042582_1_2965782_2967065 or NZ_CP042582_1_3060313_3058838 or NZ_CP042582_1_3361473_3360076 or NZ_CP042582_1_4032050_4030602 or NZ_CP042582_1_4076537_4075089 or NZ_CP042582_1_5062101_5063570 or NZ_CP042582_1_5118414_5119880 or NZ_CP042582_1_5355824_5357293 or NZ_CP042582_1_714581_713151 or NZ_CP042582_1_716219_714801 or NZ_CP042582_1_722167_720719 or NZ_CP042582_1_957101_958552 | -
rxn11834_c0: 2-phenyl-1,3-propanediol monocarbamate:NAD+ oxidoreductase | NAD + 2-Phenyl-1,3-propanediol monocarbamate <=> H+ + NADH + 3-Carbamoyl-2-phenylpropionaldehyde | cytosol | 1.1.1.1 | NZ_CP042582_1_1403109_1404215 | -
rxn11835_c0: 3-carbamoyl-2-phenylpropionaldehyde:NAD+ oxidoreductase | H2O + NAD + 3-Carbamoyl-2-phenylpropionaldehyde <=> 2 H+ + NADH + 3-Carbamoyl-2-phenylpropionic acid | cytosol | 1.2.1.5 | NZ_CP042582_1_1089414_1090823 or NZ_CP042582_1_1453657_1452206 or NZ_CP042582_1_1991479_1992948 or NZ_CP042582_1_2425901_2427379 or NZ_CP042582_1_2951513_2950020 or NZ_CP042582_1_2965782_2967065 or NZ_CP042582_1_3060313_3058838 or NZ_CP042582_1_3361473_3360076 or NZ_CP042582_1_4032050_4030602 or NZ_CP042582_1_4076537_4075089 or NZ_CP042582_1_5062101_5063570 or NZ_CP042582_1_5118414_5119880 or NZ_CP042582_1_5355824_5357293 or NZ_CP042582_1_714581_713151 or NZ_CP042582_1_716219_714801 or NZ_CP042582_1_722167_720719 or NZ_CP042582_1_957101_958552 | -
rxn11838_c0: 4-hydroxy-5-phenyltetrahydro-1,3-oxazin-2-one:NAD+ oxidoreductase | NAD + 4-Hydroxy-5-phenyltetrahydro-1,3-oxazin-2-one <=> H+ + NADH + 5-Phenyl-1,3-oxazinane-2,4-dione | cytosol | 1.1.1.1 | NZ_CP042582_1_1403109_1404215 | -
rxn14054_c0: trans-3-Chloro-2-propene-1-ol:NAD+ oxidoreductase | NAD + trans-3-Chloro-2-propene-1-ol <=> H+ + NADH + 3-Chloroallyl aldehyde | cytosol | 1.1.1.1 | NZ_CP042582_1_1403109_1404215 | -
rxn14089_c0: cis-3-Chloro-2-propene-1-ol:NAD+ oxidoreductase | NAD + cis-3-Chloro-2-propene-1-ol <=> H+ + NADH + cis-3-Chloroallyl aldehyde | cytosol | 1.1.1.1 | NZ_CP042582_1_1403109_1404215 | -